MapMan bin: RNA processing > organelle machinery > pre-RNA splicing > mitochondrial RNA splicing > type-II splicing factor (nMAT3/4)
Species: Manihot esculenta
Database: MapMan bin assignment (MapMan store resource 540)
Identifier: 16.6.1.2.3
Parent bin: RNA processing > organelle machinery > pre-RNA splicing > mitochondrial RNA splicing

Genes assigned to this bin (2):
- LOC110620200 (nuclear intron maturase 3, mitochondrial)
- LOC110622950 (nuclear intron maturase 4, mitochondrial)
